A KEGG organism pathway
Organism: Pseudoalteromonas translucida KMM 520 (Prokaryotes > Bacteria > other Gammaproteobacteria > Pseudoalteromonas)
Projected from a reference pathway through KEGG orthologs, so not all of it need apply to this organism.

## Reaction sequence 1
(1) Phosphoenolpyruvate + CO2 => Oxaloacetate. Orthophosphate + Oxaloacetate <=> H2O + Phosphoenolpyruvate + CO2 (R00345, EC 4.1.1.31). Catalysed by phosphoenolpyruvate carboxylase: ppc (PTRA_b0459).
(2) Oxaloacetate => (S)-Malate. (S)-Malate + NAD+ <=> Oxaloacetate + NADH + H+ (R00342, EC 1.1.1.37). Catalysed by malate dehydrogenase: mdh (PTRA_a3193).

## Reaction sequence 2 (genes listed for only part of it)
(1) CO2 + D-Ribulose 1,5-bisphosphate => 3-Phospho-D-glycerate. Reaction R00024. No gene is listed for this step.
(2) 3-Phospho-D-glycerate => 3-Phospho-D-glyceroyl phosphate. ATP + 3-Phospho-D-glycerate <=> ADP + 3-Phospho-D-glyceroyl phosphate (R01512, EC 2.7.2.3). Catalysed by phosphoglycerate kinase: pgk (PTRA_a0675).
(3) 3-Phospho-D-glyceroyl phosphate => D-Glyceraldehyde 3-phosphate. D-Glyceraldehyde 3-phosphate + Orthophosphate + NAD+ <=> 3-Phospho-D-glyceroyl phosphate + NADH + H+ (R01061, EC 1.2.1.12). Catalysed by glyceraldehyde 3-phosphate dehydrogenase (phosphorylating): gapA (PTRA_a1725), gapA (PTRA_a2338).
(4) D-Glyceraldehyde 3-phosphate <=> Glycerone phosphate (R01015, EC 5.3.1.1). Catalysed by triosephosphate isomerase (TIM): tpiA (PTRA_a0998).
(5) D-Glyceraldehyde 3-phosphate + Glycerone phosphate => D-Fructose 1,6-bisphosphate. D-Fructose 1,6-bisphosphate <=> Glycerone phosphate + D-Glyceraldehyde 3-phosphate (R01068, EC 4.1.2.13). Catalysed by fructose-bisphosphate aldolase, class II: fbaA (PTRA_a0676), fbaA (PTRA_a1272), PTRA_a2904.
(6) D-Fructose 1,6-bisphosphate => D-Fructose 6-phosphate. D-Fructose 1,6-bisphosphate + H2O <=> D-Fructose 6-phosphate + Orthophosphate (R00762, EC 3.1.3.11). Catalysed by fructose-1,6-bisphosphatase I: fbp (PTRA_a0533), fbp (PTRA_a2905).
(7) D-Fructose 6-phosphate + D-Glyceraldehyde 3-phosphate <=> D-Erythrose 4-phosphate + D-Xylulose 5-phosphate (R01067, EC 2.2.1.1). Catalysed by transketolase: tktA (PTRA_a0755).
(8) D-Erythrose 4-phosphate + Glycerone phosphate => Sedoheptulose 1,7-bisphosphate. Sedoheptulose 1,7-bisphosphate <=> Glycerone phosphate + D-Erythrose 4-phosphate (R01829, EC 4.1.2.13). Catalysed by fructose-bisphosphate aldolase, class II: fbaA, PTRA_a2904.
(9) From the product of step 7: D-Erythrose 4-phosphate + D-Fructose 6-phosphate => Sedoheptulose 7-phosphate + D-Glyceraldehyde 3-phosphate. Sedoheptulose 7-phosphate + D-Glyceraldehyde 3-phosphate <=> D-Erythrose 4-phosphate + D-Fructose 6-phosphate (R08575, EC 2.2.1.2). Catalysed by transaldolase: talA (PTRA_a3083).
(10) From the product of step 8: Sedoheptulose 1,7-bisphosphate => Sedoheptulose 7-phosphate. Reaction R01845. No gene is listed for this step.
(11) Sedoheptulose 7-phosphate + D-Glyceraldehyde 3-phosphate <=> D-Ribose 5-phosphate + D-Xylulose 5-phosphate (R01641, EC 2.2.1.1). Catalysed by transketolase: tktA.
(12) D-Ribose 5-phosphate <=> D-Ribulose 5-phosphate (R01056, EC 5.3.1.6). Catalysed by ribose 5-phosphate isomerase A: rpiA (PTRA_a0751).
(13) From the product of step 11: D-Xylulose 5-phosphate => D-Ribulose 5-phosphate. D-Ribulose 5-phosphate <=> D-Xylulose 5-phosphate (R01529, EC 5.1.3.1). Catalysed by ribulose-phosphate 3-epimerase: rpe (PTRA_a3244).
(14) D-Ribulose 5-phosphate => D-Ribulose 1,5-bisphosphate. ATP + D-Ribulose 5-phosphate <=> ADP + D-Ribulose 1,5-bisphosphate (R01523, EC 2.7.1.19). Catalysed by phosphoribulokinase: prkB (PTRA_a3007).

## Further reactions
- Oxaloacetate => Phosphoenolpyruvate. ATP + Oxaloacetate <=> ADP + Phosphoenolpyruvate + CO2 (R00341, EC 4.1.1.49). Catalysed by phosphoenolpyruvate carboxykinase (ATP): pckA (PTRA_a0244).
- (S)-Malate <=> Pyruvate + CO2. (S)-Malate + NADP+ <=> Pyruvate + CO2 + NADPH + H+ (R00216, EC 1.1.1.40). Catalysed by malate dehydrogenase (oxaloacetate-decarboxylating)(NADP+): maeB (PTRA_a3261).

Name of this pathway: Carbon fixation in photosynthetic organisms - Pseudoalteromonas translucida KMM 520
KEGG pathway ptn00710
Class: Metabolism > Energy metabolism

## Modules complete in this genome
- CAM (Crassulacean acid metabolism), dark (M00168)
